L-histidine biosynthesis in Ignicoccus islandicus DSM 13165

Class: Amino-acid biosynthesis. Proteins placed by automatic annotation (unreviewed entries).

Sub-pathway: L-histidine from 5-phospho-alpha-D-ribose 1-diphosphate
Step 1 of 9: ATP phosphoribosyltransferase (EC 2.4.2.17). Genes: hisG (EYM_07395, A0A0U3EC44)
  1-(5-phospho-beta-D-ribosyl)-ATP + diphosphate = 5-phospho-alpha-D-ribose 1-diphosphate + ATP [RHEA:18473]
Step 2 of 9: phosphoribosyl-ATP diphosphatase (EC 3.6.1.31). Genes: hisE (EYM_06975, A0A0U3FPX5)
  1-(5-phospho-beta-D-ribosyl)-ATP + H2O = 1-(5-phospho-beta-D-ribosyl)-5'-AMP + diphosphate + H(+) [RHEA:22828]
Step 3 of 9: phosphoribosyl-AMP cyclohydrolase (EC 3.5.4.19). Genes: EYM_04310 (A0A0U3FMZ1)
  1-(5-phospho-beta-D-ribosyl)-5'-AMP + H2O = 1-(5-phospho-beta-D-ribosyl)-5-[(5-phospho-beta-D-ribosylamino)methylideneamino]imidazole-4-carboxamide [RHEA:20049]
Step 4 of 9: 1-(5-phosphoribosyl)-5-[(5-phosphoribosylamino)methylideneamino]imidazole-4-carboxamide isomerase (EC 5.3.1.16). Genes: hisA (EYM_03325, A0A0U3EAU7)
  1-(5-phospho-beta-D-ribosyl)-5-[(5-phospho-beta-D-ribosylamino)methylideneamino]imidazole-4-carboxamide = 5-[(5-phospho-1-deoxy-D-ribulos-1-ylimino)methylamino]-1-(5-phospho-beta-D-ribosyl)imidazole-4-carboxamide [RHEA:15469]
Step 5 of 9: imidazole glycerol-phosphate synthase (EC 4.3.2.10). Genes: hisF (EYM_01655, A0A0U3F789)
  5-[(5-phospho-1-deoxy-D-ribulos-1-ylimino)methylamino]-1-(5-phospho-beta-D-ribosyl)imidazole-4-carboxamide + L-glutamine = D-erythro-1-(imidazol-4-yl)glycerol 3-phosphate + 5-amino-1-(5-phospho-beta-D-ribosyl)imidazole-4-carboxamide + L-glutamate + H(+) [RHEA:24793]
Step 5 of 9: imidazole glycerol-phosphate synthase (EC 4.3.2.10); glutaminase (EC 3.5.1.2). Genes: hisH (EYM_06980, A0A0U3F7H1)
  5-[(5-phospho-1-deoxy-D-ribulos-1-ylimino)methylamino]-1-(5-phospho-beta-D-ribosyl)imidazole-4-carboxamide + L-glutamine = D-erythro-1-(imidazol-4-yl)glycerol 3-phosphate + 5-amino-1-(5-phospho-beta-D-ribosyl)imidazole-4-carboxamide + L-glutamate + H(+) [RHEA:24793]
  L-glutamine + H2O = L-glutamate + NH4(+) [RHEA:15889]
Step 9 of 9: histidinol dehydrogenase (EC 1.1.1.23). Genes: EYM_03185 (A0A0U3E141)
  L-histidinol + 2 NAD(+) + H2O = L-histidine + 2 NADH + 3 H(+) [RHEA:20641]

Not placed at a step:
Other members. Genes: hisB (EYM_05465, A0A0U3FNE2)
